MapMan bin: Solute transport > carrier-mediated transport > IT superfamily > proton:sodium cation antiporter (NHD-type)
Species: Chondrus crispus
Database: MapMan bin assignment (Mercator4 X4, Ensembl Plants 39)
Identifier: 24.2.7.3
Parent bin: Solute transport > carrier-mediated transport > IT superfamily

Genes assigned to this bin (1):
- CHC_T00006449001 (hypothetical protein)
